7-cyano-7-deazaguanine biosynthesis in Centipeda flueggei ATCC 43531

Class: Purine metabolism. Proteins placed by automatic annotation (unreviewed entries).

Member: 6-carboxytetrahydropterin synthase (EC 4.1.2.50). Genes: queD (HMPREF0908_0179, C4V0R8)
  7,8-dihydroneopterin 3'-triphosphate + H2O = 6-carboxy-5,6,7,8-tetrahydropterin + triphosphate + acetaldehyde + 2 H(+) [RHEA:27966]
Member: 7-carboxy-7-deazaguanine synthase (EC 4.3.99.3). Genes: queE (HMPREF0908_0178, C4V0R7)
  6-carboxy-5,6,7,8-tetrahydropterin + H(+) = 7-carboxy-7-carbaguanine + NH4(+) [RHEA:27974]
Member: 7-cyano-7-deazaguanine synthase (EC 6.3.4.20). Genes: queC (HMPREF0908_0161, C4V0Q0)
  7-carboxy-7-carbaguanine + NH4(+) + 2 ATP = 7-cyano-7-carbaguanine + 2 AMP + 2 diphosphate + 2 H(+) [RHEA:27982]
